A KEGG organism pathway
Organism: Oryx dammah (scimitar-horned oryx) (Eukaryotes > Animals > Mammals > Artiodactyla)
The steps and any description are KEGG's general ones. This genome's genes are matched to them by orthology.

[Reaction sequence 1]
Step 1: Pregnenolone => 17alpha-Hydroxypregnenolone. Pregnenolone + [Reduced NADPH---hemoprotein reductase] + Oxygen <=> 17alpha-Hydroxypregnenolone + [Oxidized NADPH---hemoprotein reductase] + H2O (R03783, EC 1.14.14.19). Catalysed by steroid 17alpha-monooxygenase / 17alpha-hydroxyprogesterone deacetylase: 120873501.
Step 2: 17alpha-Hydroxypregnenolone <=> 17alpha-Hydroxyprogesterone. 17alpha-Hydroxypregnenolone + NAD+ <=> 17alpha-Hydroxyprogesterone + NADH + H+ (R03327, EC 1.1.1.145, 5.3.3.1). Catalysed by 3beta-hydroxy-Delta5-steroid dehydrogenase / steroid Delta-isomerase: 120855999.
Step 3: 17alpha-Hydroxyprogesterone => 5alpha-Pregnan-17alpha-ol-3,20-dione. 5alpha-Pregnan-17alpha-ol-3,20-dione + NADP+ <=> 17alpha-Hydroxyprogesterone + NADPH + H+ (R13215, EC 1.3.1.22). Catalysed by 3-oxo-5-alpha-steroid 4-dehydrogenase 1: SRD5A1 (120879381).
Step 4: 5alpha-Pregnan-17alpha-ol-3,20-dione => 5alpha-Pregnane-3alpha,17alpha-diol-20-one. 5alpha-Pregnan-17alpha-ol-3,20-dione + NADH + H+ <=> 5alpha-Pregnane-3alpha,17alpha-diol-20-one + NAD+ (R13216, EC 1.1.1.239). Catalysed by 17beta-estradiol 17-dehydrogenase / all-trans-retinol dehydrogenase (NAD+) / 3alpha(17beta)-hydroxysteroid dehydrogenase (NAD+): 120857465.
Step 5: 5alpha-Pregnane-3alpha,17alpha-diol-20-one => Androsterone. 5alpha-Pregnane-3alpha,17alpha-diol-20-one + [Reduced NADPH---hemoprotein reductase] + Oxygen <=> Androsterone + Acetate + [Oxidized NADPH---hemoprotein reductase] + H2O (R13218, EC 1.14.14.32). Catalysed by steroid 17alpha-monooxygenase / 17alpha-hydroxyprogesterone deacetylase: 120873501.
Step 6: Androsterone => Androstan-3alpha,17beta-diol. Androstan-3alpha,17beta-diol + NAD+ <=> Androsterone + NADH + H+ (R13039, EC 1.1.1.51, 1.1.1.-). Catalysed by aldo-keto reductase family 1 member C3: 120860627, 120868601, 120869467, 120869469, 120869471; hydroxysteroid 17beta dehydrogenase 11: HSD17B11 (120861548). Alternatively: Androsterone + NADPH + H+ <=> Androstan-3alpha,17beta-diol + NADP+ (R13219, EC 1.1.1.51, 1.1.1.64). Catalysed by aldo-keto reductase family 1 member C3: 120860627, 120868601, 120869467, 120869469, 120869471; testosterone 17beta-dehydrogenase (NADP+): HSD17B3 (120854879).
Step 7: Androstan-3alpha,17beta-diol <=> Dihydrotestosterone. Androstan-3alpha,17beta-diol + NAD+ <=> Dihydrotestosterone + NADH + H+ (R04330, EC 1.1.1.239). Catalysed by 17beta-estradiol 17-dehydrogenase / all-trans-retinol dehydrogenase (NAD+) / 3alpha(17beta)-hydroxysteroid dehydrogenase (NAD+): 120857465.

[Reaction sequence 2]
Step 1: Cholesterol => 20alpha-Hydroxycholesterol. Cholesterol + Oxygen + 2 H+ + 2 Reduced adrenal ferredoxin <=> 20alpha-Hydroxycholesterol + H2O + 2 Oxidized adrenal ferredoxin (R01454, EC 1.14.15.6). Catalysed by cholesterol monooxygenase (side-chain-cleaving): 120875441.
Step 2: 20alpha-Hydroxycholesterol => 20alpha,22beta-Dihydroxycholesterol. 20alpha-Hydroxycholesterol + Oxygen + 2 Reduced adrenal ferredoxin + 2 H+ <=> 20alpha,22beta-Dihydroxycholesterol + H2O + 2 Oxidized adrenal ferredoxin (R04854, EC 1.14.15.6). Catalysed by cholesterol monooxygenase (side-chain-cleaving): 120875441.
Step 3: From the substrate of step 1: Cholesterol => 22(R)-Hydroxycholesterol. Cholesterol + Oxygen + 2 Reduced adrenal ferredoxin + 2 H+ <=> 22(R)-Hydroxycholesterol + H2O + 2 Oxidized adrenal ferredoxin (R02723, EC 1.14.15.6). Catalysed by cholesterol monooxygenase (side-chain-cleaving): 120875441.
Step 4: 22(R)-Hydroxycholesterol => 20alpha,22beta-Dihydroxycholesterol. 22(R)-Hydroxycholesterol + Oxygen + 2 Reduced adrenal ferredoxin + 2 H+ <=> 20alpha,22beta-Dihydroxycholesterol + H2O + 2 Oxidized adrenal ferredoxin (R04855, EC 1.14.15.6). Catalysed by cholesterol monooxygenase (side-chain-cleaving): 120875441.
Step 5: 20alpha,22beta-Dihydroxycholesterol => Pregnenolone. 20alpha,22beta-Dihydroxycholesterol + Oxygen + 2 Reduced adrenal ferredoxin + 2 H+ <=> 4-Methylpentanal + Pregnenolone + 2 H2O + 2 Oxidized adrenal ferredoxin (R03933, EC 1.14.15.6). Catalysed by cholesterol monooxygenase (side-chain-cleaving): 120875441.
Step 6: Pregnenolone <=> Progesterone. Pregnenolone + NAD+ <=> Progesterone + NADH + H+ (R02216, EC 1.1.1.145, 5.3.3.1). Catalysed by 3beta-hydroxy-Delta5-steroid dehydrogenase / steroid Delta-isomerase: 120855999.

[Reaction sequence 3]
Step 1: Pregnenolone => 17alpha-Hydroxypregnenolone. Reaction R03783 (120873501), as in step 1 of reaction sequence 1.
Step 2: 17alpha-Hydroxypregnenolone => Dehydroepiandrosterone. 17alpha-Hydroxypregnenolone + [Reduced NADPH---hemoprotein reductase] + Oxygen <=> Dehydroepiandrosterone + Acetate + [Oxidized NADPH---hemoprotein reductase] + H2O (R08517, EC 1.14.14.32). Catalysed by steroid 17alpha-monooxygenase / 17alpha-hydroxyprogesterone deacetylase: 120873501.
Step 3: Dehydroepiandrosterone => Androstenedione. Dehydroepiandrosterone + NAD+ <=> Androstenedione + NADH + H+ (R01837, EC 1.1.1.145, 5.3.3.1). Catalysed by 3beta-hydroxy-Delta5-steroid dehydrogenase / steroid Delta-isomerase: 120855999.
Step 4: Androstenedione => 19-Hydroxyandrost-4-ene-3,17-dione. Androstenedione + [Reduced NADPH---hemoprotein reductase] + Oxygen <=> 19-Hydroxyandrost-4-ene-3,17-dione + [Oxidized NADPH---hemoprotein reductase] + H2O (R01840, EC 1.14.14.14). Catalysed by aromatase: 120852986, 120853641.
Step 5: 19-Hydroxyandrost-4-ene-3,17-dione => 19-Oxoandrost-4-ene-3,17-dione. 19-Hydroxyandrost-4-ene-3,17-dione + [Reduced NADPH---hemoprotein reductase] + Oxygen <=> 19-Oxoandrost-4-ene-3,17-dione + [Oxidized NADPH---hemoprotein reductase] + 2 H2O (R04759, EC 1.14.14.14). Catalysed by aromatase: 120852986, 120853641.
Step 6: 19-Oxoandrost-4-ene-3,17-dione => Estrone. 19-Oxoandrost-4-ene-3,17-dione + Oxygen + [Reduced NADPH---hemoprotein reductase] <=> Estrone + Formate + [Oxidized NADPH---hemoprotein reductase] + H2O (R02351, EC 1.14.14.14). Catalysed by aromatase: 120852986, 120853641.

[Reaction sequence 4]
Step 1: Pregnenolone => 17alpha-Hydroxypregnenolone. Reaction R03783 (120873501), as in step 1 of reaction sequence 1.
Step 2: 17alpha-Hydroxypregnenolone => Dehydroepiandrosterone. Reaction R08517 (120873501), as in step 2 of reaction sequence 3.
Step 3: Dehydroepiandrosterone => Androstenedione. Reaction R01837 (120855999), as in step 3 of reaction sequence 3.
Step 4: Androstenedione <=> Testosterone. Testosterone + NAD+ <=> Androstenedione + NADH + H+ (R01836, EC 1.1.1.239, 1.1.1.51). Catalysed by aldo-keto reductase family 1 member C3: 120860627, 120868601, 120869467, 120869469, 120869471; 17beta-estradiol 17-dehydrogenase / 3alpha(17beta)-hydroxysteroid dehydrogenase (NAD+): HSD17B2 (120873244); 17beta-estradiol 17-dehydrogenase / all-trans-retinol dehydrogenase (NAD+) / 3alpha(17beta)-hydroxysteroid dehydrogenase (NAD+): 120857465; 17beta-estradiol 17-dehydrogenase / 3alpha(17beta)-hydroxysteroid dehydrogenase (NAD+) / 3-oxoacyl-[acyl-carrier protein] reductase alpha subunit: HSD17B8 (120869852). Alternatively: Testosterone + NADP+ <=> Androstenedione + NADPH + H+ (R01838, EC 1.1.1.51, 1.1.1.64). Catalysed by aldo-keto reductase family 1 member C3: 120860627, 120868601, 120869467, 120869469, 120869471; testosterone 17beta-dehydrogenase (NADP+): HSD17B3.
Step 5: Testosterone => Dihydrotestosterone. Dihydrotestosterone + NADP+ <=> Testosterone + NADPH + H+ (R02497, EC 1.3.1.22). Catalysed by 3-oxo-5-alpha-steroid 4-dehydrogenase 1: SRD5A1; 3-oxo-5-alpha-steroid 4-dehydrogenase 2: SRD5A2 (120851646); 3-oxo-5-alpha-steroid 4-dehydrogenase 3 / polyprenol reductase: SRD5A3 (120862131).

[Reaction sequence 5]
Step 1: Progesterone => 17alpha-Hydroxyprogesterone. Progesterone + [Reduced NADPH---hemoprotein reductase] + Oxygen <=> 17alpha-Hydroxyprogesterone + [Oxidized NADPH---hemoprotein reductase] + H2O (R02211, EC 1.14.14.19). Catalysed by steroid 17alpha-monooxygenase / 17alpha-hydroxyprogesterone deacetylase: 120873501.
Step 2: 17alpha-Hydroxyprogesterone => 11-Deoxycortisol. 17alpha-Hydroxyprogesterone + [Reduced NADPH---hemoprotein reductase] + Oxygen <=> 11-Deoxycortisol + [Oxidized NADPH---hemoprotein reductase] + H2O (R03326, EC 1.14.14.16). Catalysed by steroid 21-monooxygenase: 120870583.
Step 3: 11-Deoxycortisol => Cortisol. 11-Deoxycortisol + 2 Reduced ferredoxin + Oxygen + 2 H+ <=> Cortisol + 2 Oxidized ferredoxin + H2O (R02843, EC 1.14.15.4). Catalysed by steroid 11beta-monooxygenase: 120859420.
Step 4: Cortisol => Cortisone. Cortisol + NAD+ <=> Cortisone + NADH + H+ (R02834, EC 1.1.1.-). Catalysed by corticosteroid 11-beta-dehydrogenase isozyme 2: HSD11B2 (120872734). Alternatively: Cortisol + NADP+ <=> Cortisone + NADPH + H+ (R02836, EC 1.1.1.146). Catalysed by corticosteroid 11-beta-dehydrogenase isozyme 1: HSD11B1 (120880020), HSD11B1L (120864858).

[Reaction sequence 6 (genes listed for only part of it)]
Step 1: Progesterone => 11-Deoxycorticosterone. Progesterone + [Reduced NADPH---hemoprotein reductase] + Oxygen <=> 11-Deoxycorticosterone + [Oxidized NADPH---hemoprotein reductase] + H2O (R02213, EC 1.14.14.16). Catalysed by steroid 21-monooxygenase: 120870583.
Step 2: 11-Deoxycorticosterone => Corticosterone. 11-Deoxycorticosterone + 2 Reduced ferredoxin + Oxygen + 2 H+ <=> Corticosterone + 2 Oxidized ferredoxin + H2O (R03851, EC 1.14.15.4). Catalysed by steroid 11beta-monooxygenase: 120859420.
Step 3: Corticosterone => 18-Hydroxycorticosterone. Reaction R03262. No gene is listed for this step.
Step 4: 18-Hydroxycorticosterone => Aldosterone. Reaction R03263. No gene is listed for this step.

[Further reactions]
Pregnenolone => 21-Hydroxypregnenolone. Pregnenolone + [Reduced NADPH---hemoprotein reductase] + Oxygen <=> 21-Hydroxypregnenolone + [Oxidized NADPH---hemoprotein reductase] + H2O (R03784, EC 1.14.14.16). Catalysed by steroid 21-monooxygenase: 120870583.
21-Hydroxypregnenolone => 11-Deoxycorticosterone. 21-Hydroxypregnenolone + NAD+ <=> 11-Deoxycorticosterone + NADH + H+ (R04163, EC 1.1.1.145, 5.3.3.1). Catalysed by 3beta-hydroxy-Delta5-steroid dehydrogenase / steroid Delta-isomerase: 120855999.
11-Deoxycorticosterone => 5alpha-Dihydrodeoxycorticosterone. 11-Deoxycorticosterone + NADPH + H+ <=> 5alpha-Dihydrodeoxycorticosterone + NADP+ (R08954, EC 1.3.1.22). Catalysed by 3-oxo-5-alpha-steroid 4-dehydrogenase 1: SRD5A1; 3-oxo-5-alpha-steroid 4-dehydrogenase 2: SRD5A2; 3-oxo-5-alpha-steroid 4-dehydrogenase 3 / polyprenol reductase: SRD5A3.
5alpha-Dihydrodeoxycorticosterone => Allotetrahydrodeoxycorticosterone. 5alpha-Dihydrodeoxycorticosterone + NADPH + H+ <=> Allotetrahydrodeoxycorticosterone + NADP+ (R08955, EC 1.1.1.213). Catalysed by aldo-keto reductase family 1 member C3: 120860627, 120868601, 120869467, 120869469, 120869471.
Pregnenolone => 3beta-Hydroxypregn-5-en-20-one sulfate. Pregnenolone + Sulfate <=> 3beta-Hydroxypregn-5-en-20-one sulfate + H2O (R08942, EC 3.1.6.2). Catalysed by steryl-sulfatase: STS (120881723).
Pregnenolone => 7alpha-Hydroxypregnenolone. Pregnenolone + NADPH + H+ + Oxygen <=> 7alpha-Hydroxypregnenolone + NADP+ + H2O (R08943, EC 1.14.14.29). Catalysed by 25/26-hydroxycholesterol 7alpha-hydroxylase: 120878621.
Pregnenolone => 3beta-Hydroxypregn-5-en-20-one sulfate. Pregnenolone + 3'-Phosphoadenylyl sulfate <=> 3beta-Hydroxypregn-5-en-20-one sulfate + Adenosine 3',5'-bisphosphate (R08978, EC 2.8.2.2). Catalysed by alcohol sulfotransferase: SULT2B1 (120872190).
17alpha-Hydroxypregnenolone => 17alpha,21-Dihydroxypregnenolone. 17alpha-Hydroxypregnenolone + [Reduced NADPH---hemoprotein reductase] + Oxygen <=> 17alpha,21-Dihydroxypregnenolone + [Oxidized NADPH---hemoprotein reductase] + H2O (R04675, EC 1.14.14.16). Catalysed by steroid 21-monooxygenase: 120870583.
17alpha,21-Dihydroxypregnenolone => 11-Deoxycortisol. 11-Deoxycortisol + H+ + NADH <=> 17alpha,21-Dihydroxypregnenolone + NAD+ (R04849, EC 1.1.1.145, 5.3.3.1). Catalysed by 3beta-hydroxy-Delta5-steroid dehydrogenase / steroid Delta-isomerase: 120855999.
17alpha,21-Dihydroxypregnenolone => 11beta,17alpha,21-Trihydroxypregnenolone. 17alpha,21-Dihydroxypregnenolone + 2 Reduced ferredoxin + Oxygen + 2 H+ <=> 11beta,17alpha,21-Trihydroxypregnenolone + 2 Oxidized ferredoxin + H2O (R04850, EC 1.14.15.4). Catalysed by steroid 11beta-monooxygenase: 120859420.
11beta,17alpha,21-Trihydroxypregnenolone => Cortisol. Cortisol + H+ + NADH <=> 11beta,17alpha,21-Trihydroxypregnenolone + NAD+ (R02840, EC 1.1.1.145, 5.3.3.1). Catalysed by 3beta-hydroxy-Delta5-steroid dehydrogenase / steroid Delta-isomerase: 120855999.
Cortisol => Dihydrocortisol. Dihydrocortisol + NADP+ <=> Cortisol + NADPH + H+ (R02841, EC 1.3.1.3). Catalysed by 3-oxo-5-beta-steroid 4-dehydrogenase: AKR1D1 (120877627).
11beta-Hydroxyandrost-4-ene-3,17-dione => Adrenosterone. 11beta-Hydroxyandrost-4-ene-3,17-dione + NADP+ <=> Adrenosterone + NADPH + H+ (R04758, EC 1.1.1.146). Catalysed by corticosteroid 11-beta-dehydrogenase isozyme 1: HSD11B1, HSD11B1L.
11beta-Hydroxyandrost-4-ene-3,17-dione => 11beta,17beta-Dihydroxy-4-androsten-3-one. 11beta,17beta-Dihydroxy-4-androsten-3-one + NAD+ <=> 11beta-Hydroxyandrost-4-ene-3,17-dione + NADH + H+ (R08945, EC 1.1.1.62). Catalysed by 17beta-estradiol 17-dehydrogenase: HSD17B1 (120867121); 17beta-estradiol 17-dehydrogenase / very-long-chain 3-oxoacyl-CoA reductase: HSD17B12 (120876903), 120872318; 17beta-estradiol 17-dehydrogenase / 3alpha(17beta)-hydroxysteroid dehydrogenase (NAD+): HSD17B2; 17beta-estradiol 17-dehydrogenase / all-trans-retinol dehydrogenase (NAD+) / 3alpha(17beta)-hydroxysteroid dehydrogenase (NAD+): 120857465; 17beta-estradiol 17-dehydrogenase / 3alpha(17beta)-hydroxysteroid dehydrogenase (NAD+) / 3-oxoacyl-[acyl-carrier protein] reductase alpha subunit: HSD17B8; 17beta-estradiol 17-dehydrogenase / 3beta-hydroxysteroid 3-dehydrogenase: HSD17B7 (120855521).
11beta-Hydroxyandrost-4-ene-3,17-dione => 11beta,17beta-Dihydroxy-4-androsten-3-one. 11beta,17beta-Dihydroxy-4-androsten-3-one + NADP+ <=> 11beta-Hydroxyandrost-4-ene-3,17-dione + NADPH + H+ (R08980, EC 1.1.1.62). Catalysed by 17beta-estradiol 17-dehydrogenase: HSD17B1; 17beta-estradiol 17-dehydrogenase / very-long-chain 3-oxoacyl-CoA reductase: HSD17B12, 120872318; 17beta-estradiol 17-dehydrogenase / 3alpha(17beta)-hydroxysteroid dehydrogenase (NAD+): HSD17B2; 17beta-estradiol 17-dehydrogenase / all-trans-retinol dehydrogenase (NAD+) / 3alpha(17beta)-hydroxysteroid dehydrogenase (NAD+): 120857465; 17beta-estradiol 17-dehydrogenase / 3alpha(17beta)-hydroxysteroid dehydrogenase (NAD+) / 3-oxoacyl-[acyl-carrier protein] reductase alpha subunit: HSD17B8; 17beta-estradiol 17-dehydrogenase / 3beta-hydroxysteroid 3-dehydrogenase: HSD17B7.
17alpha-Hydroxyprogesterone => 21-Deoxycortisol. 17alpha-Hydroxyprogesterone + 2 Reduced ferredoxin + Oxygen + 2 H+ <=> 21-Deoxycortisol + 2 Oxidized ferredoxin + H2O (R03329, EC 1.14.15.4). Catalysed by steroid 11beta-monooxygenase: 120859420.
21-Deoxycortisol => Cortisol. 21-Deoxycortisol + [Reduced NADPH---hemoprotein reductase] + Oxygen <=> Cortisol + [Oxidized NADPH---hemoprotein reductase] + H2O (R02838, EC 1.14.14.16). Catalysed by steroid 21-monooxygenase: 120870583.
21-Deoxycortisol => 11beta-Hydroxyandrost-4-ene-3,17-dione. 21-Deoxycortisol + [Reduced NADPH---hemoprotein reductase] + Oxygen <=> 11beta-Hydroxyandrost-4-ene-3,17-dione + Acetate + [Oxidized NADPH---hemoprotein reductase] + H2O (R13460, EC 1.14.14.32). Catalysed by steroid 17alpha-monooxygenase / 17alpha-hydroxyprogesterone deacetylase: 120873501.
17alpha-Hydroxyprogesterone => Androstenedione. 17alpha-Hydroxyprogesterone + [Reduced NADPH---hemoprotein reductase] + Oxygen <=> Androstenedione + Acetate + [Oxidized NADPH---hemoprotein reductase] + H2O (R08518, EC 1.14.14.32). Catalysed by steroid 17alpha-monooxygenase / 17alpha-hydroxyprogesterone deacetylase: 120873501.
Androstenedione => 5beta-Androstane-3,17-dione. 5beta-Androstane-3,17-dione + NADP+ <=> H+ + NADPH + Androstenedione (R01835, EC 1.3.1.3). Catalysed by 3-oxo-5-beta-steroid 4-dehydrogenase: AKR1D1.
Etiocholanolone => Etiocholan-3alpha-ol-17-one 3-glucuronide. Etiocholanolone + UDP-glucuronate <=> Etiocholan-3alpha-ol-17-one 3-glucuronide + UDP (R04352, EC 2.4.1.17). Catalysed by glucuronosyltransferase: 120859221, 120859222, 120859458, 120862191, 120862192, 120862194, 120862195, 120862196, 120862197, 120862203, 120862204, 120862205, 120856472, 120856473, 120856476, 120856614.
Androstenedione => 11beta-Hydroxyandrost-4-ene-3,17-dione. 2 Reduced adrenal ferredoxin + Androstenedione + Oxygen + 2 H+ <=> 11beta-Hydroxyandrost-4-ene-3,17-dione + 2 Oxidized adrenal ferredoxin + H2O (R02725, EC 1.14.15.4). Catalysed by steroid 11beta-monooxygenase: 120859420.
Androstenedione => 5alpha-Androstane-3,17-dione. 5alpha-Androstane-3,17-dione + NADP+ <=> Androstenedione + NADPH + H+ (R10242, EC 1.3.1.22). Catalysed by 3-oxo-5-alpha-steroid 4-dehydrogenase 1: SRD5A1; 3-oxo-5-alpha-steroid 4-dehydrogenase 2: SRD5A2; 3-oxo-5-alpha-steroid 4-dehydrogenase 3 / polyprenol reductase: SRD5A3.
5alpha-Androstane-3,17-dione => Androsterone. Androsterone + NAD+ <=> 5alpha-Androstane-3,17-dione + NADH + H+ (R02476, EC 1.1.1.239). Catalysed by 17beta-estradiol 17-dehydrogenase / all-trans-retinol dehydrogenase (NAD+) / 3alpha(17beta)-hydroxysteroid dehydrogenase (NAD+): 120857465.
Androsterone => Androsterone glucuronide. Androsterone + UDP-glucuronate <=> Androsterone glucuronide + UDP (R02478, EC 2.4.1.17). Catalysed by glucuronosyltransferase: 120859221, 120859222, 120859458, 120862191, 120862192, 120862194, 120862195, 120862196, 120862197, 120862203, 120862204, 120862205, 120856472, 120856473, 120856476, 120856614.
5alpha-Androstane-3,17-dione => Dihydrotestosterone. 5alpha-Androstane-3,17-dione + NADPH + H+ <=> Dihydrotestosterone + NADP+ (R13220, EC 1.1.1.51, 1.1.1.64). Catalysed by aldo-keto reductase family 1 member C3: 120860627, 120868601, 120869467, 120869469, 120869471; testosterone 17beta-dehydrogenase (NADP+): HSD17B3.
5alpha-Androstane-3,17-dione => Dihydrotestosterone. 5alpha-Androstane-3,17-dione + NADH + H+ <=> Dihydrotestosterone + NAD+ (R13221, EC 1.1.1.51). Catalysed by aldo-keto reductase family 1 member C3: 120860627, 120868601, 120869467, 120869469, 120869471.
Cholesterol => Cholesterol sulfate. Cholesterol + Sulfate <=> Cholesterol sulfate + H2O (R08941, EC 3.1.6.2). Catalysed by steryl-sulfatase: STS.
Cholesterol => Cholesterol sulfate. Cholesterol + 3'-Phosphoadenylyl sulfate <=> Cholesterol sulfate + Adenosine 3',5'-bisphosphate (R08977, EC 2.8.2.2). Catalysed by alcohol sulfotransferase: SULT2B1.
20alpha-Hydroxycholesterol => 17alpha,20alpha-Dihydroxycholesterol. 20alpha-Hydroxycholesterol + [Reduced NADPH---hemoprotein reductase] + Oxygen <=> 17alpha,20alpha-Dihydroxycholesterol + [Oxidized NADPH---hemoprotein reductase] + H2O (R04853, EC 1.14.14.19). Catalysed by steroid 17alpha-monooxygenase / 17alpha-hydroxyprogesterone deacetylase: 120873501.
17alpha,20alpha-Dihydroxycholesterol => 4-Methylpentanal + 17alpha-Hydroxypregnenolone. 17alpha,20alpha-Dihydroxycholesterol + 2 Oxygen + 4 H+ + 4 Reduced adrenal ferredoxin <=> 17alpha-Hydroxypregnenolone + 4-Methylpentanal + 3 H2O + 4 Oxidized adrenal ferredoxin (R04676, EC 1.14.15.6). Catalysed by cholesterol monooxygenase (side-chain-cleaving): 120875441.
Progesterone => 5alpha-Pregnane-3,20-dione. 5alpha-Pregnane-3,20-dione + NADP+ <=> Progesterone + NADPH + H+ (R02208, EC 1.3.1.22). Catalysed by 3-oxo-5-alpha-steroid 4-dehydrogenase 1: SRD5A1; 3-oxo-5-alpha-steroid 4-dehydrogenase 2: SRD5A2; 3-oxo-5-alpha-steroid 4-dehydrogenase 3 / polyprenol reductase: SRD5A3.
5alpha-Pregnane-3,20-dione => Allopregnanolone. 5alpha-Pregnane-3,20-dione + NADPH + H+ <=> Allopregnanolone + NADP+ (R08957, EC 1.1.1.213). Catalysed by aldo-keto reductase family 1 member C3: 120860627, 120868601, 120869467, 120869469, 120869471.
Allopregnanolone => 5alpha-Pregnane-3alpha,17alpha-diol-20-one. Allopregnanolone + [Reduced NADPH---hemoprotein reductase] + Oxygen <=> 5alpha-Pregnane-3alpha,17alpha-diol-20-one + [Oxidized NADPH---hemoprotein reductase] + H2O (R13213, EC 1.14.14.19). Catalysed by steroid 17alpha-monooxygenase / 17alpha-hydroxyprogesterone deacetylase: 120873501.
5alpha-Pregnan-20alpha-ol-3-one => 5alpha-Pregnane-3alpha,20alpha-diol. 5alpha-Pregnan-20alpha-ol-3-one + NADPH + H+ <=> 5alpha-Pregnane-3alpha,20alpha-diol + NADP+ (R08960, EC 1.1.1.213). Catalysed by aldo-keto reductase family 1 member C3: 120860627, 120868601, 120869467, 120869469, 120869471.
5alpha-Pregnane-3,20-dione => 5alpha-Pregnan-17alpha-ol-3,20-dione. 5alpha-Pregnane-3,20-dione + [Reduced NADPH---hemoprotein reductase] + Oxygen <=> 5alpha-Pregnan-17alpha-ol-3,20-dione + [Oxidized NADPH---hemoprotein reductase] + H2O (R13212, EC 1.14.14.19). Catalysed by steroid 17alpha-monooxygenase / 17alpha-hydroxyprogesterone deacetylase: 120873501.
Progesterone <=> 5beta-Pregnane-3,20-dione. 5beta-Pregnane-3,20-dione + Acceptor <=> Progesterone + Reduced acceptor (R02215, EC 1.3.99.6). Catalysed by 3-oxo-5-beta-steroid 4-dehydrogenase: AKR1D1.
Progesterone => 11beta-Hydroxyprogesterone. Progesterone + 2 Reduced ferredoxin + Oxygen + 2 H+ <=> 11beta-Hydroxyprogesterone + 2 Oxidized ferredoxin + H2O (R02218, EC 1.14.15.4). Catalysed by steroid 11beta-monooxygenase: 120859420.
11beta-Hydroxyprogesterone => Corticosterone. 11beta-Hydroxyprogesterone + [Reduced NADPH---hemoprotein reductase] + Oxygen <=> Corticosterone + [Oxidized NADPH---hemoprotein reductase] + H2O (R03849, EC 1.14.14.16). Catalysed by steroid 21-monooxygenase: 120870583.
Corticosterone => 11-Dehydrocorticosterone. Corticosterone + NAD+ <=> 11-Dehydrocorticosterone + NADH + H+ (R03847, EC 1.1.1.-). Catalysed by corticosteroid 11-beta-dehydrogenase isozyme 2: HSD11B2.
Corticosterone => 11-Dehydrocorticosterone. Corticosterone + NADP+ <=> 11-Dehydrocorticosterone + NADPH + H+ (R03848, EC 1.1.1.146). Catalysed by corticosteroid 11-beta-dehydrogenase isozyme 1: HSD11B1, HSD11B1L.
11beta-Hydroxyprogesterone => 21-Deoxycortisol. 21-Deoxycortisol + [Oxidized NADPH---hemoprotein reductase] + H2O <=> 11beta-Hydroxyprogesterone + [Reduced NADPH---hemoprotein reductase] + Oxygen (R04852, EC 1.14.14.19). Catalysed by steroid 17alpha-monooxygenase / 17alpha-hydroxyprogesterone deacetylase: 120873501.
Progesterone => 5beta-Pregnane-3,20-dione. Progesterone + NADPH + H+ <=> 5beta-Pregnane-3,20-dione + NADP+ (R02219, EC 1.3.1.3). Catalysed by 3-oxo-5-beta-steroid 4-dehydrogenase: AKR1D1.
Dehydroepiandrosterone => Dehydroepiandrosterone sulfate. 3'-Phosphoadenylyl sulfate + Dehydroepiandrosterone <=> Adenosine 3',5'-bisphosphate + Dehydroepiandrosterone sulfate (R03405, EC 2.8.2.2). Catalysed by alcohol sulfotransferase: SULT2B1.
Dehydroepiandrosterone sulfate => Dehydroepiandrosterone. Dehydroepiandrosterone sulfate + H2O <=> Dehydroepiandrosterone + Sulfate (R03404, EC 3.1.6.2). Catalysed by steryl-sulfatase: STS.
Dehydroepiandrosterone => Androstenediol. Androstenediol + NAD+ <=> Dehydroepiandrosterone + NADH + H+ (R03406, EC 1.1.1.51). Catalysed by aldo-keto reductase family 1 member C3: 120860627, 120868601, 120869467, 120869469, 120869471.
Androstenediol => Testosterone. Testosterone + H+ + NADH <=> Androstenediol + NAD+ (R02499, EC 1.1.1.145, 5.3.3.1). Catalysed by 3beta-hydroxy-Delta5-steroid dehydrogenase / steroid Delta-isomerase: 120855999.
Testosterone => 5beta-Dihydrotestosterone. 5beta-Dihydrotestosterone + NADP+ <=> Testosterone + NADPH + H+ (R02498, EC 1.3.1.3). Catalysed by 3-oxo-5-beta-steroid 4-dehydrogenase: AKR1D1.
Testosterone => 19-Hydroxytestosterone. Testosterone + [Reduced NADPH---hemoprotein reductase] + Oxygen <=> 19-Hydroxytestosterone + [Oxidized NADPH---hemoprotein reductase] + H2O (R02501, EC 1.14.14.14). Catalysed by aromatase: 120852986, 120853641.
19-Hydroxytestosterone => 19-Oxotestosterone. 19-Hydroxytestosterone + [Reduced NADPH---hemoprotein reductase] + Oxygen <=> 19-Oxotestosterone + [Oxidized NADPH---hemoprotein reductase] + 2 H2O (R04761, EC 1.14.14.14). Catalysed by aromatase: 120852986, 120853641.
19-Oxotestosterone => Estradiol-17beta. 19-Oxotestosterone + Oxygen + [Reduced NADPH---hemoprotein reductase] <=> Estradiol-17beta + Formate + [Oxidized NADPH---hemoprotein reductase] + H2O (R03087, EC 1.14.14.14). Catalysed by aromatase: 120852986, 120853641.
Estradiol-17beta <=> Estrone. Estradiol-17beta + NAD+ <=> Estrone + NADH + H+ (R02352, EC 1.1.1.51, 1.1.1.62). Catalysed by 17beta-estradiol 17-dehydrogenase: HSD17B1; aldo-keto reductase family 1 member C3: 120860627, 120868601, 120869467, 120869469, 120869471; 17beta-estradiol 17-dehydrogenase / very-long-chain 3-oxoacyl-CoA reductase: HSD17B12, 120872318; 17beta-estradiol 17-dehydrogenase / 3alpha(17beta)-hydroxysteroid dehydrogenase (NAD+): HSD17B2; 17beta-estradiol 17-dehydrogenase / all-trans-retinol dehydrogenase (NAD+) / 3alpha(17beta)-hydroxysteroid dehydrogenase (NAD+): 120857465; 17beta-estradiol 17-dehydrogenase / 3alpha(17beta)-hydroxysteroid dehydrogenase (NAD+) / 3-oxoacyl-[acyl-carrier protein] reductase alpha subunit: HSD17B8; 17beta-estradiol 17-dehydrogenase / 3beta-hydroxysteroid 3-dehydrogenase: HSD17B7.
Estrone => 2-Hydroxyestrone. Estrone + H+ + Oxygen + NADH <=> 2-Hydroxyestrone + NAD+ + H2O (R02354, EC 1.14.14.1). Catalysed by cytochrome P450 family 1 subfamily A1: 120875451.
2-Hydroxyestrone => 2-Methoxyestrone. 2-Hydroxyestrone + S-Adenosyl-L-methionine <=> 2-Methoxyestrone + S-Adenosyl-L-homocysteine (R04762, EC 2.1.1.6). Catalysed by catechol O-methyltransferase: 120876722, COMT (120871369).
2-Methoxyestrone => 2-Methoxyestrone 3-glucuronide. 2-Methoxyestrone + UDP-glucuronate <=> 2-Methoxyestrone 3-glucuronide + UDP (R04353, EC 2.4.1.17). Catalysed by glucuronosyltransferase: 120859221, 120859222, 120859458, 120862191, 120862192, 120862194, 120862195, 120862196, 120862197, 120862203, 120862204, 120862205, 120856472, 120856473, 120856476, 120856614.
Estrone => 2-Hydroxyestrone. Estrone + H+ + Oxygen + NADPH <=> 2-Hydroxyestrone + NADP+ + H2O (R02355, EC 1.14.14.1). Catalysed by cytochrome P450 family 1 subfamily A1: 120875451.
Estrone => 16alpha-Hydroxyestrone. Estrone + H+ + Oxygen + NADPH <=> 16alpha-Hydroxyestrone + NADP+ + H2O (R02356, EC 1.14.14.1). Catalysed by cytochrome P450 family 3 subfamily A: 120879764, 120879780, 120879796, 120879810.
Estrone => Estrone glucuronide. Estrone + UDP-glucuronate <=> Estrone glucuronide + UDP (R02358, EC 2.4.1.17). Catalysed by glucuronosyltransferase: 120859221, 120859222, 120859458, 120862191, 120862192, 120862194, 120862195, 120862196, 120862197, 120862203, 120862204, 120862205, 120856472, 120856473, 120856476, 120856614.
Estradiol-17beta <=> Estrone. Estradiol-17beta + NADP+ <=> Estrone + NADPH + H+ (R02353, EC 1.1.1.51, 1.1.1.62). Catalysed by 17beta-estradiol 17-dehydrogenase: HSD17B1; aldo-keto reductase family 1 member C3: 120860627, 120868601, 120869467, 120869469, 120869471; 17beta-estradiol 17-dehydrogenase / very-long-chain 3-oxoacyl-CoA reductase: HSD17B12, 120872318; 17beta-estradiol 17-dehydrogenase / 3alpha(17beta)-hydroxysteroid dehydrogenase (NAD+): HSD17B2; 17beta-estradiol 17-dehydrogenase / all-trans-retinol dehydrogenase (NAD+) / 3alpha(17beta)-hydroxysteroid dehydrogenase (NAD+): 120857465; 17beta-estradiol 17-dehydrogenase / 3alpha(17beta)-hydroxysteroid dehydrogenase (NAD+) / 3-oxoacyl-[acyl-carrier protein] reductase alpha subunit: HSD17B8; 17beta-estradiol 17-dehydrogenase / 3beta-hydroxysteroid 3-dehydrogenase: HSD17B7.
Estradiol-17beta => 2-Hydroxyestradiol. Estradiol-17beta + H+ + Oxygen + NADH <=> 2-Hydroxyestradiol + NAD+ + H2O (R03088, EC 1.14.14.1). Catalysed by cytochrome P450 family 1 subfamily B1: 120851684.
2-Hydroxyestradiol => 2-Methoxy-17beta-estradiol. 2-Hydroxyestradiol + S-Adenosyl-L-methionine <=> 2-Methoxy-17beta-estradiol + S-Adenosyl-L-homocysteine (R04764, EC 2.1.1.6). Catalysed by catechol O-methyltransferase: 120876722, COMT.
2-Methoxy-17beta-estradiol => 2-Methoxy-estradiol-17beta 3-glucuronide. 2-Methoxy-17beta-estradiol + UDP-glucuronate <=> 2-Methoxy-estradiol-17beta 3-glucuronide + UDP (R04354, EC 2.4.1.17). Catalysed by glucuronosyltransferase: 120859221, 120859222, 120859458, 120862191, 120862192, 120862194, 120862195, 120862196, 120862197, 120862203, 120862204, 120862205, 120856472, 120856473, 120856476, 120856614.
Estradiol-17beta => Estriol. Estradiol-17beta + H+ + Oxygen + NADPH <=> Estriol + NADP+ + H2O (R03089, EC 1.14.14.1). Catalysed by cytochrome P450 family 1 subfamily A1: 120875451.
Estriol <=> 16alpha-Hydroxyestrone. Estriol + NAD+ <=> 16alpha-Hydroxyestrone + NADH + H+ (R04681, EC 1.1.1.62). Catalysed by 17beta-estradiol 17-dehydrogenase: HSD17B1; 17beta-estradiol 17-dehydrogenase / very-long-chain 3-oxoacyl-CoA reductase: HSD17B12, 120872318; 17beta-estradiol 17-dehydrogenase / 3alpha(17beta)-hydroxysteroid dehydrogenase (NAD+): HSD17B2; 17beta-estradiol 17-dehydrogenase / all-trans-retinol dehydrogenase (NAD+) / 3alpha(17beta)-hydroxysteroid dehydrogenase (NAD+): 120857465; 17beta-estradiol 17-dehydrogenase / 3alpha(17beta)-hydroxysteroid dehydrogenase (NAD+) / 3-oxoacyl-[acyl-carrier protein] reductase alpha subunit: HSD17B8; 17beta-estradiol 17-dehydrogenase / 3beta-hydroxysteroid 3-dehydrogenase: HSD17B7.
Estriol <=> 16alpha-Hydroxyestrone. Estriol + NADP+ <=> 16alpha-Hydroxyestrone + NADPH + H+ (R04682, EC 1.1.1.62). Catalysed by 17beta-estradiol 17-dehydrogenase: HSD17B1; 17beta-estradiol 17-dehydrogenase / very-long-chain 3-oxoacyl-CoA reductase: HSD17B12, 120872318; 17beta-estradiol 17-dehydrogenase / 3alpha(17beta)-hydroxysteroid dehydrogenase (NAD+): HSD17B2; 17beta-estradiol 17-dehydrogenase / all-trans-retinol dehydrogenase (NAD+) / 3alpha(17beta)-hydroxysteroid dehydrogenase (NAD+): 120857465; 17beta-estradiol 17-dehydrogenase / 3alpha(17beta)-hydroxysteroid dehydrogenase (NAD+) / 3-oxoacyl-[acyl-carrier protein] reductase alpha subunit: HSD17B8; 17beta-estradiol 17-dehydrogenase / 3beta-hydroxysteroid 3-dehydrogenase: HSD17B7.
Estriol => 16-Glucuronide-estriol. UDP-glucuronate + Estriol <=> UDP + 16-Glucuronide-estriol (R04683, EC 2.4.1.17). Catalysed by glucuronosyltransferase: 120859221, 120859222, 120859458, 120862191, 120862192, 120862194, 120862195, 120862196, 120862197, 120862203, 120862204, 120862205, 120856472, 120856473, 120856476, 120856614.
Estradiol-17beta => 2-Hydroxyestradiol. Estradiol-17beta + H+ + Oxygen + NADPH <=> 2-Hydroxyestradiol + NADP+ + H2O (R03090, EC 1.14.14.1). Catalysed by cytochrome P450 family 1 subfamily B1: 120851684.
Estradiol-17beta => Estradiol-17beta 3-glucuronide. Estradiol-17beta + UDP-glucuronate <=> Estradiol-17beta 3-glucuronide + UDP (R03091, EC 2.4.1.17). Catalysed by glucuronosyltransferase: 120859221, 120859222, 120859458, 120862191, 120862192, 120862194, 120862195, 120862196, 120862197, 120862203, 120862204, 120862205, 120856472, 120856473, 120856476, 120856614.
Testosterone => Testosterone glucuronide. Testosterone + UDP-glucuronate <=> Testosterone glucuronide + UDP (R02502, EC 2.4.1.17). Catalysed by glucuronosyltransferase: 120859221, 120859222, 120859458, 120862191, 120862192, 120862194, 120862195, 120862196, 120862197, 120862203, 120862204, 120862205, 120856472, 120856473, 120856476, 120856614.
Dehydroepiandrosterone => Androstenediol. Androstenediol + NADP+ <=> Dehydroepiandrosterone + NADPH + H+ (R03407, EC 1.1.1.51). Catalysed by aldo-keto reductase family 1 member C3: 120860627, 120868601, 120869467, 120869469, 120869471.
Dehydroepiandrosterone <=> 16alpha-Hydroxydehydroepiandrosterone. Dehydroepiandrosterone + H+ + Oxygen + NADPH <=> 16alpha-Hydroxydehydroepiandrosterone + NADP+ + H2O (R03408, EC 1.14.14.1, 1.14.14.-). Catalysed by cytochrome P450 family 1 subfamily A1: 120875451; cytochrome P450 family 1 subfamily A2: 120875452; cytochrome P450 family 2 subfamily B: 120872403, 120872470, 120873272, 120873273, 120873274; cytochrome P450 family 2 subfamily C: 120873493, 120873494, 120873527, 120873718, 120873724, 120873719; cytochrome P450 family 2 subfamily D: 120859250, 120859306; cytochrome P450 family 2 subfamily E1: 120873945; cytochrome P450 family 3 subfamily A: 120879764, 120879780, 120879796, 120879810.
16alpha-Hydroxydehydroepiandrosterone => 16alpha-Hydroxyandrost-4-ene-3,17-dione. 16alpha-Hydroxyandrost-4-ene-3,17-dione + H+ + NADH <=> 16alpha-Hydroxydehydroepiandrosterone + NAD+ (R04678, EC 1.1.1.145, 5.3.3.1). Catalysed by 3beta-hydroxy-Delta5-steroid dehydrogenase / steroid Delta-isomerase: 120855999.
Dehydroepiandrosterone => 7alpha-Hydroxydehydroepiandrosterone. Dehydroepiandrosterone + Oxygen + [Reduced NADPH---hemoprotein reductase] <=> 7alpha-Hydroxydehydroepiandrosterone + [Oxidized NADPH---hemoprotein reductase] + H2O (R08961, EC 1.14.14.23). Catalysed by cholesterol 7alpha-monooxygenase: 120878598.
Aldosterone => 11beta,21-Dihydroxy-3,20-oxo-5beta-pregnan-18-al. 11beta,21-Dihydroxy-3,20-oxo-5beta-pregnan-18-al + NADP+ <=> Aldosterone + NADPH + H+ (R03713, EC 1.3.1.3). Catalysed by 3-oxo-5-beta-steroid 4-dehydrogenase: AKR1D1.
Cortisone => 17alpha,21-Dihydroxy-5beta-pregnane-3,11,20-trione. 17alpha,21-Dihydroxy-5beta-pregnane-3,11,20-trione + NADP+ <=> Cortisone + NADPH + H+ (R02893, EC 1.3.1.3). Catalysed by 3-oxo-5-beta-steroid 4-dehydrogenase: AKR1D1.
Estrone 3-sulfate => Estrone. 3'-Phosphoadenylyl sulfate + Estrone <=> Adenosine 3',5'-bisphosphate + Estrone 3-sulfate (R02350, EC 2.8.2.4). Catalysed by estrone sulfotransferase: 120862209.
Tetrahydrocorticosterone => 3alpha,21-Dihydroxy-5beta-pregnane-11,20-dione. Tetrahydrocorticosterone + NADP+ <=> 3alpha,21-Dihydroxy-5beta-pregnane-11,20-dione + NADPH + H+ (R04840, EC 1.1.1.146). Catalysed by corticosteroid 11-beta-dehydrogenase isozyme 1: HSD11B1, HSD11B1L.

[Other genes on the map]
DHRS11 (120866412): dehydrogenase/reductase SDR family member 11 isoform X1 [K22970; EC 1.1.1.62, 1.1.1.270]

[Compounds on the reference map, across all species]
Cholesterol; Androstenedione; Progesterone; Estrone; Androsterone; Testosterone; 5alpha-Androstane-3,17-dione; Cortisol; Cortisone; Estradiol-17beta; 18-Hydroxycorticosterone; 17alpha-Hydroxyprogesterone; Dehydroepiandrosterone; Aldosterone; Pregnenolone; Corticosterone; 4-Methylpentanal; Estradiol-17alpha; Estrone 3-sulfate; 11-Deoxycorticosterone; 5alpha-Pregnane-3,20-dione; 11alpha-Hydroxyprogesterone; 5beta-Androstane-3,17-dione; Androstan-3alpha,17beta-diol; Dihydrotestosterone; 6beta-Hydroxy-17beta-estradiol; 20alpha-Hydroxy-4-pregnen-3-one; Androstenediol; Etiocholanolone; 17alpha,20alpha-Dihydroxypregn-4-en-3-one; Dehydroepiandrosterone sulfate; Testololactone; 17alpha-Hydroxypregnenolone; 16alpha-Hydroxydehydroepiandrosterone; 16alpha-Hydroxyandrost-4-ene-3,17-dione; Estriol; 11beta-Hydroxyandrost-4-ene-3,17-dione; Adrenosterone; 19-Hydroxyandrost-4-ene-3,17-dione; 7alpha-Hydroxytestosterone; 5beta-Dihydrotestosterone; 19-Hydroxytestosterone; 19-Oxotestosterone; 7alpha-Hydroxyandrost-4-ene-3,17-dione; 19-Oxoandrost-4-ene-3,17-dione; 2-Hydroxyestrone; 2-Methoxyestrone; 16alpha-Hydroxyestrone; 2-Hydroxyestradiol; 2-Methoxy-17beta-estradiol; 17alpha,21-Dihydroxy-5beta-pregnane-3,11,20-trione; Tetrahydrocortisone; Dihydrocortisol; Urocortisol; 11beta,21-Dihydroxy-3,20-oxo-5beta-pregnan-18-al; 3alpha,11beta,21-Trihydroxy-20-oxo-5beta-pregnan-18-al; 11beta,21-Dihydroxy-5beta-pregnane-3,20-dione; Tetrahydrocorticosterone; 21-Hydroxy-5beta-pregnane-3,11,20-trione; 3alpha,21-Dihydroxy-5beta-pregnane-11,20-dione; 5beta-Pregnane-3,20-dione; Pregnanolone; Cortolone; Cortol; 3alpha,20alpha,21-Trihydroxy-5beta-pregnan-11-one; Pregnanediol; 21-Hydroxypregnenolone; 17alpha,21-Dihydroxypregnenolone; 11-Deoxycortisol; 11beta,17alpha,21-Trihydroxypregnenolone; 11-Dehydrocorticosterone; 21-Deoxycortisol; 11beta-Hydroxyprogesterone; 17alpha,20alpha-Dihydroxycholesterol; 20alpha-Hydroxycholesterol; 20alpha,22beta-Dihydroxycholesterol; 22(R)-Hydroxycholesterol; Estradiol-17beta 3-glucuronide; 16-Glucuronide-estriol; Estradiol-17beta 3-sulfate; 2-Methoxyestrone 3-sulfate; 2-Methoxyestradiol-17beta 3-sulfate; 2-Methoxy-estradiol-17beta 3-glucuronide; 2-Methoxyestrone 3-glucuronide; Estrone glucuronide; Testosterone glucuronide; Androsterone glucuronide; Etiocholan-3alpha-ol-17-one 3-glucuronide; Allopregnanolone; Allotetrahydrodeoxycorticosterone; 7alpha-Hydroxypregnenolone; Aldosterone hemiacetal; 5alpha-Dihydrodeoxycorticosterone; 5alpha-Pregnan-20alpha-ol-3-one; 5alpha-Pregnane-3alpha,20alpha-diol; Cholesterol sulfate; 3beta-Hydroxypregn-5-en-20-one sulfate; 7alpha-Hydroxydehydroepiandrosterone; 11beta,17beta-Dihydroxy-4-androsten-3-one; 5alpha-Pregnan-17alpha-ol-3,20-dione; 5alpha-Pregnane-3alpha,17alpha-diol-20-one

This pathway is Steroid hormone biosynthesis - Oryx dammah (scimitar-horned oryx).
KEGG pathway oda00140
Class: Metabolism > Lipid metabolism

Steroid hormones derived from cholesterol are a class of biologically active compounds in vertebrates. The cholesterol side-chain cleavage enzyme CYP11A1 catalyzes conversion of cholesterol, a C27 compound, to the first C21 steroid, pregnenolone, which is converted by a bifunctional enzyme complex to the gestagen hormone, progesterone. Pregnenolone and progesterone are the starting materials for the three groups of steroids: C21 steroids of glucocorticoids and mineralocorticoids, C19 steroids of androgens, and C18 steroids of estrogens. (i) Progesterone is converted by hydroxylations at carbons 21 and 11 to corticosterone, which is further modified by hydroxylation and oxydoreduction at carbon 18 to yield aldosterone, a mineralcorticoid. Cortisol, the main glucocorticoid, is formed from 17alpha-hydroxyprogesterone with 11-deoxycortisol as an intermediate. (ii) Male hormone testosterone is formed from pregnenolone by two pathways, delta5 pathway via dehydroepiandrosterone and delta4 pathway via androstenedione. The enzyme CYP17A1 is responsible for the 17,20 lyase and 17alpha-hydroxylase activities in respective pathways. (iii) Female hormones estrone and estradiol are formed from testosterone and 4-androstene-3,17-dione by oxidative removal of the C19 methyl group and subsequent aromatization of ring A. In addition to these three groups, recent studies show that there is another group, termed neurosteroids, synthesized in the brain rather than the peripheral endocrine gland.

[Modules complete in this genome]
Steroid hormone biosynthesis, cholesterol => pregnenolone => progesterone (M00107)
C21-Steroid hormone biosynthesis, progesterone => cortisol/cortisone (M00109)
C19/C18-Steroid hormone biosynthesis, pregnenolone => androstenedione => estrone (M00110)
C19-Steroid hormone biosynthesis (androgen backdoor pathway), pregnenolone => androsterone => dihydrotestosterone (M00977)
C19-Steroid hormone biosynthesis, pregnenolone => testosterone => dihydrotestosterone (M00976)

[Related pathways]
Steroid biosynthesis
